A KEGG organism pathway
Organism: Xanthomonas arboricola (Prokaryotes > Bacteria > other Gammaproteobacteria > Xanthomonas)
The steps and any description are KEGG's general ones. This genome's genes are matched to them by orthology.

[Reaction sequence 1]
1) Pyruvate => (S)-2-Acetolactate. (S)-2-Acetolactate + CO2 <=> 2 Pyruvate (R00226, EC 2.2.1.6). Catalysed by acetolactate synthase I/II/III large subunit: XB05_11905; acetolactate synthase II small subunit: XB05_11910.
2) (S)-2-Acetolactate <=> 3-Hydroxy-3-methyl-2-oxobutanoic acid (R05071, EC 1.1.1.86). Catalysed by ketol-acid reductoisomerase: XB05_11900.
3) 3-Hydroxy-3-methyl-2-oxobutanoic acid <=> (R)-2,3-Dihydroxy-3-methylbutanoate. (R)-2,3-Dihydroxy-3-methylbutanoate + NADP+ <=> 3-Hydroxy-3-methyl-2-oxobutanoic acid + NADPH + H+ (R04440, EC 1.1.1.86). Catalysed by ketol-acid reductoisomerase: XB05_11900.
* Alternative to steps 2-3: (S)-2-Acetolactate => (R)-2,3-Dihydroxy-3-methylbutanoate. (R)-2,3-Dihydroxy-3-methylbutanoate + NADP+ <=> (S)-2-Acetolactate + NADPH + H+ (R04439, EC 1.1.1.86). Catalysed by ketol-acid reductoisomerase: XB05_11900.
4) (R)-2,3-Dihydroxy-3-methylbutanoate => 3-Methyl-2-oxobutanoic acid. (R)-2,3-Dihydroxy-3-methylbutanoate <=> 3-Methyl-2-oxobutanoic acid + H2O (R04441, EC 4.2.1.9). Catalysed by dihydroxy-acid dehydratase: XB05_18345.
5) 3-Methyl-2-oxobutanoic acid => L-Valine. L-Valine + 2-Oxoglutarate <=> 3-Methyl-2-oxobutanoic acid + L-Glutamate (R01214, EC 2.6.1.42). Catalysed by branched-chain amino acid aminotransferase: XB05_21485.
6) New starting compound: 2-Oxobutanoate => (S)-2-Aceto-2-hydroxybutanoate. Pyruvate + 2-Oxobutanoate <=> (S)-2-Aceto-2-hydroxybutanoate + CO2 (R08648, EC 2.2.1.6). Catalysed by acetolactate synthase I/II/III large subunit: XB05_11905; acetolactate synthase II small subunit: XB05_11910.
7) (S)-2-Aceto-2-hydroxybutanoate <=> (R)-3-Hydroxy-3-methyl-2-oxopentanoate (R05069, EC 1.1.1.86). Catalysed by ketol-acid reductoisomerase: XB05_11900.
8) (R)-3-Hydroxy-3-methyl-2-oxopentanoate <=> (R)-2,3-Dihydroxy-3-methylpentanoate. (R)-2,3-Dihydroxy-3-methylpentanoate + NADP+ <=> (R)-3-Hydroxy-3-methyl-2-oxopentanoate + NADPH + H+ (R05068, EC 1.1.1.86). Catalysed by ketol-acid reductoisomerase: XB05_11900.
9) (R)-2,3-Dihydroxy-3-methylpentanoate => (S)-3-Methyl-2-oxopentanoic acid. (R)-2,3-Dihydroxy-3-methylpentanoate <=> (S)-3-Methyl-2-oxopentanoic acid + H2O (R05070, EC 4.2.1.9). Catalysed by dihydroxy-acid dehydratase: XB05_18345.
10) (S)-3-Methyl-2-oxopentanoic acid => L-Isoleucine. L-Isoleucine + 2-Oxoglutarate <=> (S)-3-Methyl-2-oxopentanoic acid + L-Glutamate (R02199, EC 2.6.1.42). Catalysed by branched-chain amino acid aminotransferase: XB05_21485.

[Reaction sequence 2]
1) 3-Methyl-2-oxobutanoic acid + Acetyl-CoA => alpha-Isopropylmalate. alpha-Isopropylmalate + CoA <=> Acetyl-CoA + 3-Methyl-2-oxobutanoic acid + H2O (R01213, EC 2.3.3.13). Catalysed by 2-isopropylmalate synthase: XB05_11920.
2) alpha-Isopropylmalate <=> (2R,3S)-3-Isopropylmalate. alpha-Isopropylmalate <=> 2-Isopropylmaleate + H2O (R03968, EC 4.2.1.33). Catalysed by 3-isopropylmalate/(R)-2-methylmalate dehydratase large subunit: XB05_11935; 3-isopropylmalate/(R)-2-methylmalate dehydratase small subunit: XB05_11930. Then: (2R,3S)-3-Isopropylmalate <=> 2-Isopropylmaleate + H2O (R04001, EC 4.2.1.33). Catalysed by 3-isopropylmalate/(R)-2-methylmalate dehydratase large subunit: XB05_11935; 3-isopropylmalate/(R)-2-methylmalate dehydratase small subunit: XB05_11930.
3) (2R,3S)-3-Isopropylmalate => 4-Methyl-2-oxopentanoate. (2R,3S)-3-Isopropylmalate + NAD+ <=> (2S)-2-Isopropyl-3-oxosuccinate + NADH + H+ (R04426, EC 1.1.1.85). Catalysed by 3-isopropylmalate dehydrogenase: XB05_11925. Then: 4-Methyl-2-oxopentanoate + CO2 <=> (2S)-2-Isopropyl-3-oxosuccinate (R01652). Non-enzymatic.

[Reaction sequence 3 (genes listed for only part of it)]
1) Pyruvate => (R)-2-Methylmalate. Reaction R07399. No gene is listed for this step.
2) (R)-2-Methylmalate => 2-Methylmaleate. (R)-2-Methylmalate <=> 2-Methylmaleate + H2O (R03896, EC 4.2.1.35). Catalysed by 3-isopropylmalate/(R)-2-methylmalate dehydratase large subunit: XB05_11935; 3-isopropylmalate/(R)-2-methylmalate dehydratase small subunit: XB05_11930.
3) 2-Methylmaleate => D-erythro-3-Methylmalate. 2-Methylmaleate + H2O <=> D-erythro-3-Methylmalate (R03898, EC 4.2.1.35). Catalysed by 3-isopropylmalate/(R)-2-methylmalate dehydratase large subunit: XB05_11935; 3-isopropylmalate/(R)-2-methylmalate dehydratase small subunit: XB05_11930.
4) D-erythro-3-Methylmalate => 2-Oxobutanoate. 2-Oxobutanoate + CO2 + NADH + H+ <=> D-erythro-3-Methylmalate + NAD+ (R00994, EC 1.1.1.85). Catalysed by 3-isopropylmalate dehydrogenase: XB05_11925.

[Further reactions]
* L-Threonine => 2-Oxobutanoate. L-Threonine <=> 2-Oxobutanoate + Ammonia (R00996, EC 4.3.1.19). Catalysed by threonine dehydratase: XB05_11915, XB05_18525.
* 3-Methyl-2-oxobutanoic acid <=> L-Valine. L-Valine + Pyruvate <=> 3-Methyl-2-oxobutanoic acid + L-Alanine (R01215, EC 2.6.1.66). Catalysed by alanine-synthesizing transaminase: XB05_12120.
* 3-Methyl-2-oxobutanoic acid => L-Valine. L-Valine + H2O + NAD+ <=> 3-Methyl-2-oxobutanoic acid + Ammonia + NADH + H+ (R01434, EC 1.4.1.9). Catalysed by leucine dehydrogenase: XB05_01715.
* (S)-3-Methyl-2-oxopentanoic acid => L-Isoleucine. L-Isoleucine + NAD+ + H2O <=> (S)-3-Methyl-2-oxopentanoic acid + Ammonia + NADH + H+ (R02196, EC 1.4.1.9). Catalysed by leucine dehydrogenase: XB05_01715.
* L-Leucine <=> 4-Methyl-2-oxopentanoate. L-Leucine + H2O + NAD+ <=> 4-Methyl-2-oxopentanoate + Ammonia + NADH + H+ (R01088, EC 1.4.1.9). Catalysed by leucine dehydrogenase: XB05_01715.
* L-Leucine <=> 4-Methyl-2-oxopentanoate. L-Leucine + 2-Oxoglutarate <=> 4-Methyl-2-oxopentanoate + L-Glutamate (R01090, EC 2.6.1.42). Catalysed by branched-chain amino acid aminotransferase: XB05_21485.

[Compounds on the reference map, across all species]
Pyruvate; Acetyl-CoA; 2-Oxobutanoate; L-Leucine; 3-Methyl-2-oxobutanoic acid; L-Valine; L-Threonine; 4-Methyl-2-oxopentanoate; L-Isoleucine; (S)-3-Methyl-2-oxopentanoic acid; 2-Methylmaleate; alpha-Isopropylmalate; (R)-2-Methylmalate; 2-Isopropylmaleate; 3-Hydroxy-3-methyl-2-oxobutanoic acid; (2S)-2-Isopropyl-3-oxosuccinate; (R)-2,3-Dihydroxy-3-methylbutanoate; (2R,3S)-3-Isopropylmalate; (S)-2-Aceto-2-hydroxybutanoate; (R)-2,3-Dihydroxy-3-methylpentanoate; (S)-2-Acetolactate; D-erythro-3-Methylmalate; (R)-3-Hydroxy-3-methyl-2-oxopentanoate

The pathway described above: Valine, leucine and isoleucine biosynthesis - Xanthomonas arboricola
KEGG pathway xar00290
Class: Metabolism > Amino acid metabolism

[Modules complete in this genome]
* Valine/isoleucine biosynthesis, pyruvate => valine / 2-oxobutanoate => isoleucine (M00019)
* Isoleucine biosynthesis, threonine => 2-oxobutanoate => isoleucine (M00570)
* Leucine biosynthesis, 2-oxoisovalerate => 2-oxoisocaproate (M00432)

[Related pathways]
* Glycine, serine and threonine metabolism; Valine, leucine and isoleucine degradation; Pyruvate metabolism
